Organism: Cyanidioschyzon merolae
Source: MapMan bin assignment (Mercator4 X4, Ensembl Plants 39)

Genes assigned to this bin (1):
- CYME_CMK291C (delta12 fatty acid desaturase, chloroplast or ER)

MapMan bin: Lipid metabolism > fatty acid synthesis > fatty acid desaturation and elongation > omega-3/omega-6 fatty acid desaturase
Identifier: 5.1.9.2
Parent bin: Lipid metabolism > fatty acid synthesis > fatty acid desaturation and elongation
